Organism: Glutamicibacter mishrai. Proteins placed by automatic annotation (unreviewed entries).

Sub-pathway: CDP-diacylglycerol from sn-glycerol 3-phosphate
Step 3 of 3: phosphatidate cytidylyltransferase (EC 2.7.7.41). Genes: D3791_12915 (A0A6H0SNA1)
  a 1,2-diacyl-sn-glycero-3-phosphate + CTP + H(+) = a CDP-1,2-diacyl-sn-glycerol + diphosphate [RHEA:16229]

Pathway: CDP-diacylglycerol biosynthesis (phospholipid metabolism) in Glutamicibacter mishrai.
